UDP-β-L-arabinose biosynthesis I (from UDP-α-D-xylose)

Organism: Solanum melongena
Source: EggplantCyc enzyme list, placed on PMN pathways by enzyme name (computationally predicted pathway/genome database)

Reaction steps:
1. UDP-α-D-xylose <=> UDP-β-L-arabinopyranose (EC 5.1.3.5; UDP-ARABINOSE-4-EPIMERASE-RXN)
   enzyme: UDP-xylose 4-epimerase, encoded by SME2.5_01956.1_G00003.1, SME2.5_02747.1_G00004.1, SME2.5_00235.1_G00012.1, SME2.5_05316.1_G00003.1, SME2.5_05787.1_G00001.1

Genes (5): SME2.5_01956.1_G00003.1, SME2.5_02747.1_G00004.1, SME2.5_00235.1_G00012.1, SME2.5_05316.1_G00003.1, SME2.5_05787.1_G00001.1

Identifier: PWY-63
Synonyms: UDP-L-arabinose biosynthesis (de novo synthesis); UDP-L-arabinose biosynthesis I (from UDP-xylose)
Pathway class: UDP-sugar Biosynthesis
Part of: UDP-sugars interconversion
Linked pathways: UDP-α-D-xylose -> UDP-α-D-xylose biosynthesis
Evidence in the reference record: computational

Summary (from the reference record of this pathway):
General Information: L-Arabinose, the 4-epimer of D-xylose, is a monosaccharide found primarily in plants. It is mainly present in cell wall polymers such as pectic (rhamnogalacturonan I, rhamnogalacturonan II) and hemicellulosic (xylan, xyloglucan) components, as well as in the glycosyl-moieties of proteins such as arabinogalactan proteins and extensions [PMID 10517829, 10640355]. Although little is known of the incorporation of arabinose into these polymers or the contribution of the arabinosyl-substituents to the functions of the wall polymers, it has been demonstrated that arabinose-containing polymers are derived from UDP-L-arabinose, the activated sugar used by arabinosyltransferases. The formation of UDP-L-arabinose occurs via two routes: a) the de novo synthesis route (this pathway) involves the epimerisation of UDP-D-xylose by a UDP-D-xylose 4-epimerase, and b) a salvage pathway leading to the formation of UDP-L-arabinose from free arabinose (UDP-β-L-arabinose biosynthesis II (from β-L-arabinose)). Key Notes on the Enzymes: Few UDP-D-xylose 4-epimerases have been described in the literature although this enzymatic activity has been described for several plants [PMID 192218, 192219, 13821949, 5483919]. One has been purified from wheat germ extract. When the enzymatic activity of this enzyme was tested, the reversible conversion of UDP-L-arabinose (UDP-L-Ara) to UDP-D-xylose (UDP-D-Xyl) was achieved with an equilibrium constant of 1.25 [PMID 5483919]. More recently, the Arabidopsis thaliana MUR4 mutant was described which was shown to be affected in its ability to epimerize UDP-D-Xyl to UDP-L-Ara [PMID 10517829, 12566589]. Although the MUR4 protein was expressed in transgenic yeast cells and shown to possess UDP-D-xylose 4-epimerase activity, the corresponding enzyme has not yet been fully purified. Important Note: In cell wall the majority of arabinose is in a furanose, not pyranose, configuration.
